A KEGG organism pathway
Organism: Taurulus bubalis (long-spined sea-scorpion)
Genes are placed on KEGG's reference pathway by orthology. The organism may not use every step.
Only part of this genome's gene assignments is listed here.

Reactions
Benzoyl phosphate => Benzoate. Benzoyl phosphate + H2O <=> Benzoate + Orthophosphate (R01421, EC 3.6.1.7). Catalysed by acylphosphatase: acyp2 (306746681).
Crotonoyl-CoA => (S)-3-Hydroxybutanoyl-CoA. (S)-3-Hydroxybutanoyl-CoA <=> Crotonoyl-CoA + H2O (R03026, EC 4.2.1.17). Catalysed by enoyl-CoA hydratase: echs1 (306746798); enoyl-CoA hydratase / 3-hydroxyacyl-CoA dehydrogenase / 3,2-trans-enoyl-CoA isomerase: ehhadh (306747746); enoyl-CoA hydratase / long-chain 3-hydroxyacyl-CoA dehydrogenase: hadhab (306740657).

The pathway described above: Aminobenzoate degradation - Taurulus bubalis (long-spined sea-scorpion)
KEGG pathway tbu00627
Class: Metabolism > Xenobiotics biodegradation and metabolism
